A KEGG organism pathway
Organism: Stygiolobus azoricus (Prokaryotes > Archaea > Thermoproteota > Stygiolobus)
Projected from a reference pathway through KEGG orthologs, so not all of it need apply to this organism.

Reactions:
  L-Selenocysteine => L-Alanine + Hydrogen selenide. L-Selenocysteine + Reduced acceptor <=> Hydrogen selenide + L-Alanine + Acceptor (R03599, EC 4.4.1.16). Catalysed by cysteine desulfurase / selenocysteine lyase: D1868_09250.
  L-Selenocysteine => L-Selenocystathionine. O-Phosphorylhomoserine + L-Selenocysteine <=> L-Selenocystathionine + Orthophosphate (R04944, EC 2.5.1.48). Catalysed by cystathionine gamma-synthase: D1868_10330.
  Selenohomocysteine => L-Selenomethionine. Selenohomocysteine + 5-Methyltetrahydropteroyltri-L-glutamate <=> L-Selenomethionine + Tetrahydropteroyltri-L-glutamate (R09365, EC 2.1.1.14). Catalysed by 5-methyltetrahydropteroyltriglutamate--homocysteine methyltransferase: D1868_02490, D1868_02495.
  L-Selenomethionine => Selenomethionyl-tRNA(Met). ATP + L-Selenomethionine + tRNA(Met) <=> AMP + Diphosphate + Selenomethionyl-tRNA(Met) (R04773, EC 6.1.1.10). Catalysed by methionyl-tRNA synthetase: D1868_05095.
  L-Selenocysteine => L-Selenocystathionine. O-Succinyl-L-homoserine + L-Selenocysteine <=> L-Selenocystathionine + Succinate (R04946, EC 2.5.1.48). Catalysed by cystathionine gamma-synthase: D1868_10330.
  Selenite => Hydrogen selenide. Hydrogen selenide + 3 NADP+ + 3 H2O <=> Selenite + 3 NADPH + 5 H+ (R03596, EC 1.8.1.9). Catalysed by thioredoxin reductase (NADPH): D1868_02185, trxB (D1868_07915).
  Methylselenic acid => Methaneselenol. 2 NADPH + 2 H+ + Methylselenic acid <=> 2 NADP+ + 2 H2O + Methaneselenol (R09372, EC 1.8.1.9). Catalysed by thioredoxin reductase (NADPH): D1868_02185, trxB.

This pathway is Selenocompound metabolism - Stygiolobus azoricus.
KEGG pathway sazo00450
Class: Metabolism > Metabolism of other amino acids
